Sulfur relay system - Indicator indicator (greater honeyguide)
KEGG pathway iin04122
Organism: Indicator indicator (greater honeyguide) (Eukaryotes > Animals > Birds > other Telluraves)
Projected from a reference pathway through KEGG orthologs, so not all of it need apply to this organism.
Only part of this genome's gene assignments is listed here.
Class: Genetic Information Processing > Folding, sorting and degradation

[Interactions and regulation (reference wiring, genes placed by orthology)]
NFS1 activates MOCS3.
128979489 [MOCS2B] binds MOCS3 and 128979490 [MOCS2A].

[Genes]
128979489: molybdopterin synthase catalytic subunit [K03635; EC 2.8.1.12]
NFS1 (128975287): cysteine desulfurase [K04487; EC 2.8.1.7]
MOCS3 (128975003): adenylyltransferase and sulfurtransferase [K11996; EC 2.7.7.80, 2.8.1.11]
128979490: molybdopterin synthase sulfur carrier subunit [K21232]
